Organism: Pandoraea anhela. Proteins placed by automatic annotation (unreviewed entries).

Member: preQ1 synthase (EC 1.7.1.13). Genes: queF (PAN31108_03495, A0A5E4WYQ1)
  7-aminomethyl-7-carbaguanine + 2 NADP(+) = 7-cyano-7-carbaguanine + 2 NADPH + 3 H(+) [RHEA:13409]
Member: tRNA-guanosine(34) preQ1 transglycosylase (EC 2.4.2.29). Genes: tgt (PAN31108_04580, A0A5E4YJQ3)
  7-aminomethyl-7-carbaguanine + guanosine(34) in tRNA = 7-aminomethyl-7-carbaguanosine(34) in tRNA + guanine [RHEA:24104]
Member: S-adenosylmethionine:tRNA ribosyltransferase-isomerase (EC 2.4.99.17). Genes: queA (PAN31108_04581, A0A5E4YKA9)
  7-aminomethyl-7-carbaguanosine(34) in tRNA + S-adenosyl-L-methionine = epoxyqueuosine(34) in tRNA + adenine + L-methionine + 2 H(+) [RHEA:32155]
Member: epoxyqueuosine reductase (EC 1.17.99.6). Genes: queG (PAN31108_01853, A0A5E4U6E8)
  epoxyqueuosine(34) in tRNA + AH2 = queuosine(34) in tRNA + A + H2O [RHEA:32159]

Pathway: tRNA-queuosine biosynthesis (trna modification) in Pandoraea anhela.
